Cell wall organisation > cellulose > cellulose synthase complex (CSC) > CSC trafficking > regulatory protein (SHOU4)
Triticum dicoccoides, MapMan bin assignment (PLAZA 5.0)

Identifier: 21.1.1.3.1
Parent bin: Cell wall organisation > cellulose > cellulose synthase complex (CSC) > CSC trafficking

Genes assigned to this bin (3):
- LOC119341535 (uncharacterized membrane protein At1g16860-like)
- LOC119327566 (uncharacterized membrane protein At1g16860-like)
- TRIDC2AG062180
